L-kynurenine degradation in Gymnorhina tibicen

Class: Amino-acid degradation. Proteins placed by automatic annotation (unreviewed entries).

Sub-pathway: kynurenate from L-kynurenine
Step 1 of 2: kynurenine--oxoglutarate transaminase (EC 2.6.1.7); cysteine-S-conjugate beta-lyase (EC 4.4.1.13); kynurenine--glyoxylate transaminase (EC 2.6.1.63). Genes: Kyat3 (GYMTIB_R05571, A0A7L1B970)
  L-kynurenine + 2-oxoglutarate = kynurenate + L-glutamate + H2O [RHEA:65560]
  an S-substituted L-cysteine + H2O = a thiol + pyruvate + NH4(+) [RHEA:18121]
  L-kynurenine + glyoxylate = kynurenate + glycine + H2O [RHEA:65896]
  3-hydroxy-L-kynurenine + glyoxylate = xanthurenate + glycine + H2O [RHEA:65900]
